Organism: Leptospira gomenensis. Proteins placed by automatic annotation (unreviewed entries).

Other members. Genes: efp (EHQ17_01300, A0A5F1YF74)

Pathway: polypeptide chain elongation (protein biosynthesis) in Leptospira gomenensis.
